Organism: Acinetobacter junii SH205
Category: Metabolite Pathway / Metabolic
Propagated by homology from SMP0000774

## Summary
2,3-Dihydroxybenzoate, also known as 2-pyrochatechuic acid or hypogallic acid, is a phenol compound found in bacteria that can be a component of siderophores. These are compounds that strongly bind iron molecules and allow them to be taken up and used by the bacteria in cases of iron scarcity. An example of a siderophore in E. coli is enterobactin, which can be produced from 2,3-dihydroxybenzoate as part of the enterobactin biosynthesis pathway. In this pathway, chorismate, which is the product of the chorismate biosynthesis pathway, is converted to isochorismate in a reaction catalyzed by isochorismate synthase. Following this, a water molecule is added to isochorismate by isochorismatase, which then removes a pyruvic acid molecule as a byproduct, and forms (2S, 3S)-2,3-dihydroxy-2,3-dihydrobenzoate. Finally, 2,3-dihydro-2,3-dihydroxybenzoate dehydrogenase catalyzes the dehydrogenation of (2S, 3S)-2,3-dihydroxy-2,3-dihydrobenzoate into 2-pyrocatechuric acid (2,3-dihydroxybenzoate), using NAD as a cofactor. 2-Pyrocatechuric acid can then be used as a part of the enterobactin biosynthesis pathway, or it can be converted to 2-carboxymuconate by blue copper oxidase cueO.

## Compounds and other labels in the diagram
(2S,3S)-2,3-dihydroxy-2,3-dihydrobenzoate; 2-Carboxymuconate; 2-Pyrocatechuic acid; Anthranilate synthase component 1; Chorismate; Hydrogen Ion; isochorismate; NAD; NADH; Oxygen; Pyruvic acid; Water

Pathway: 2,3-Dihydroxybenzoate Biosynthesis (SMP0364924, PW370780)